# Protein biosynthesis > ribosome biogenesis > small ribosomal subunit (SSU) > SSU processome > pre-40S ribosomal subunit nuclear assembly > MPP10 module

Organism: Musa acuminata
Source: MapMan bin assignment (PLAZA 5.0)

Protein biosynthesis > ribosome biogenesis > small ribosomal subunit (SSU) > SSU processome > pre-40S ribosomal subunit nuclear assembly > MPP10 module > assembly factor (Imp3) (2):
Ma04_g17010, Ma06_g26500

Protein biosynthesis > ribosome biogenesis > small ribosomal subunit (SSU) > SSU processome > pre-40S ribosomal subunit nuclear assembly > MPP10 module > assembly factor (Mpp10) (1):
Ma01_g16890

Identifier: 17.1.3.2.1.1
Parent bin: Protein biosynthesis > ribosome biogenesis > small ribosomal subunit (SSU) > SSU processome > pre-40S ribosomal subunit nuclear assembly
Child terms with annotated genes: Protein biosynthesis > ribosome biogenesis > small ribosomal subunit (SSU) > SSU processome > pre-40S ribosomal subunit nuclear assembly > MPP10 module > assembly factor (Imp3) (2); Protein biosynthesis > ribosome biogenesis > small ribosomal subunit (SSU) > SSU processome > pre-40S ribosomal subunit nuclear assembly > MPP10 module > assembly factor (Mpp10) (1)
